Glycerol degradation via glycerol kinase pathway in Streptomyces uncialis

Class: Polyol metabolism. Proteins placed by automatic annotation (unreviewed entries).

Sub-pathway: sn-glycerol 3-phosphate from glycerol
Step 1 of 1: glycerol kinase (EC 2.7.1.30). Genes: glpK (AB852_23805, A0A1Q4V473)
  glycerol + ATP = sn-glycerol 3-phosphate + ADP + H(+) [RHEA:21644]
